Protein biosynthesis > organelle machinery > plastidial ribosome > large ribosomal subunit proteome > component psRPL28
Actinidia chinensis, MapMan bin assignment (PLAZA 5.0)

Identifier: 17.7.2.1.24
Parent bin: Protein biosynthesis > organelle machinery > plastidial ribosome > large ribosomal subunit proteome

Genes assigned to this bin (2):
- Actinidia35808
- Actinidia20827
